Organism: Manihot esculenta
Source: MapMan bin assignment (MapMan store resource 540)

Genes assigned to this bin (3):
- LOC110616057 (NADH dehydrogenase [ubiquinone] iron-sulfur protein 4, mitochondrial)
- LOC110630573 (NADH dehydrogenase [ubiquinone] iron-sulfur protein 4, mitochondrial)
- manes.12g115200

MapMan bin: Cellular respiration > oxidative phosphorylation > NADH dehydrogenase complex > non-core modules > component NDUFS4/18kDa
Identifier: 2.4.1.4.3
Parent bin: Cellular respiration > oxidative phosphorylation > NADH dehydrogenase complex > non-core modules
